# Fluorobenzoate degradation - Uruburuella testudinis
KEGG pathway ute00364
Organism: Uruburuella testudinis (Prokaryotes > Bacteria > Betaproteobacteria > Uruburuella)
Genes are placed on KEGG's reference pathway by orthology. The organism may not use every step.
Only part of this genome's gene assignments is listed here.
Class: Metabolism > Xenobiotics biodegradation and metabolism

## Reactions
2-Fluorobenzoate => 2-Fluorocyclohexadiene-cis,cis-1,2-diol-1-carboxylate. 2-Fluorobenzoate + NADH + H+ + Oxygen <=> 2-Fluorocyclohexadiene-cis,cis-1,2-diol-1-carboxylate + NAD+ (R08100, EC 1.14.12.10). Catalysed by benzoate/toluate 1,2-dioxygenase subunit alpha: benA (LVJ83_07945); benzoate/toluate 1,2-dioxygenase subunit beta: benB (LVJ83_07950); benzoate/toluate 1,2-dioxygenase reductase component: LVJ83_07955.
2-Fluorobenzoate => 6-Fluorocyclohexadiene-cis,cis-1,2-diol-1-carboxylate. 2-Fluorobenzoate + NADH + H+ + Oxygen <=> 6-Fluorocyclohexadiene-cis,cis-1,2-diol-1-carboxylate + NAD+ (R08101, EC 1.14.12.10). Catalysed by benzoate/toluate 1,2-dioxygenase subunit alpha: benA; benzoate/toluate 1,2-dioxygenase subunit beta: benB; benzoate/toluate 1,2-dioxygenase reductase component: LVJ83_07955.
3-Fluorocatechol => 2-Fluoro-cis,cis-muconate. 3-Fluorocatechol + Oxygen <=> 2-Fluoro-cis,cis-muconate (R08114, EC 1.13.11.1). Catalysed by catechol 1,2-dioxygenase: catA (LVJ83_07940).
5-Fluoromuconolactone => 2-Maleylacetate. 5-Fluoromuconolactone + H2O <=> 2-Maleylacetate + Hydrofluoric acid (R08120, EC 3.1.1.45). Catalysed by carboxymethylenebutenolidase: LVJ83_02615.
4-Fluorocatechol => 3-Fluoro-cis,cis-muconate. 4-Fluorocatechol + Oxygen <=> 3-Fluoro-cis,cis-muconate (R08115, EC 1.13.11.1). Catalysed by catechol 1,2-dioxygenase: catA.
3-Fluoro-cis,cis-muconate <=> 4-Fluoromuconolactone (R08116, EC 5.5.1.1). Catalysed by muconate cycloisomerase: LVJ83_07930.
4-Fluoromuconolactone => 2-Maleylacetate. 4-Fluoromuconolactone + H2O <=> 2-Maleylacetate + Hydrofluoric acid (R08121, EC 3.1.1.45). Catalysed by carboxymethylenebutenolidase: LVJ83_02615.
3-Fluorobenzoate => 3-Fluorocyclohexadiene-cis,cis-1,2-diol-1-carboxylate. 3-Fluorobenzoate + NADH + Oxygen + H+ <=> 3-Fluorocyclohexadiene-cis,cis-1,2-diol-1-carboxylate + NAD+ (R08108, EC 1.14.12.10). Catalysed by benzoate/toluate 1,2-dioxygenase subunit alpha: benA; benzoate/toluate 1,2-dioxygenase subunit beta: benB; benzoate/toluate 1,2-dioxygenase reductase component: LVJ83_07955.
3-Fluorocyclohexadiene-cis,cis-1,2-diol-1-carboxylate => 3-Fluorocatechol. 3-Fluorocyclohexadiene-cis,cis-1,2-diol-1-carboxylate + NAD+ <=> 3-Fluorocatechol + NADH + CO2 + H+ (R08111, EC 1.3.1.25). Catalysed by dihydroxycyclohexadiene carboxylate dehydrogenase: LVJ83_07960.
3-Fluorobenzoate => 5-Fluorocyclohexadiene-cis,cis-1,2-diol-1-carboxylate. 3-Fluorobenzoate + NADH + H+ + Oxygen <=> 5-Fluorocyclohexadiene-cis,cis-1,2-diol-1-carboxylate + NAD+ (R08109, EC 1.14.12.10). Catalysed by benzoate/toluate 1,2-dioxygenase subunit alpha: benA; benzoate/toluate 1,2-dioxygenase subunit beta: benB; benzoate/toluate 1,2-dioxygenase reductase component: LVJ83_07955.
5-Fluorocyclohexadiene-cis,cis-1,2-diol-1-carboxylate => 4-Fluorocatechol. 5-Fluorocyclohexadiene-cis,cis-1,2-diol-1-carboxylate + NAD+ <=> 4-Fluorocatechol + NADH + CO2 + H+ (R08112, EC 1.3.1.25). Catalysed by dihydroxycyclohexadiene carboxylate dehydrogenase: LVJ83_07960.
4-Fluorobenzoate => 4-Fluorocyclohexadiene-cis,cis-1,2-diol-1-carboxylate. 4-Fluorobenzoate + NADH + H+ + Oxygen <=> 4-Fluorocyclohexadiene-cis,cis-1,2-diol-1-carboxylate + NAD+ (R08110, EC 1.14.12.10). Catalysed by benzoate/toluate 1,2-dioxygenase subunit alpha: benA; benzoate/toluate 1,2-dioxygenase subunit beta: benB; benzoate/toluate 1,2-dioxygenase reductase component: LVJ83_07955.
4-Fluorocyclohexadiene-cis,cis-1,2-diol-1-carboxylate => 4-Fluorocatechol. 4-Fluorocyclohexadiene-cis,cis-1,2-diol-1-carboxylate + NAD+ <=> 4-Fluorocatechol + NADH + CO2 + H+ (R08113, EC 1.3.1.25). Catalysed by dihydroxycyclohexadiene carboxylate dehydrogenase: LVJ83_07960.
